L-leucine biosynthesis in Flavobacterium branchiophilum FL-15

Class: Amino-acid biosynthesis. Proteins placed by automatic annotation (unreviewed entries).

Sub-pathway: L-leucine from 3-methyl-2-oxobutanoate
Step 2 of 4: 3-isopropylmalate dehydratase (EC 4.2.1.33). Genes: leuC (FBFL15_2592, G2Z078), leuD (FBFL15_2593, G2Z4A0)
  (2R,3S)-3-isopropylmalate = (2S)-2-isopropylmalate [RHEA:32287]
Step 3 of 4: 3-isopropylmalate dehydrogenase (EC 1.1.1.85). Genes: leuB (FBFL15_2594, G2Z4A1)
  (2R,3S)-3-isopropylmalate + NAD(+) = 4-methyl-2-oxopentanoate + CO2 + NADH [RHEA:32271]
Step 4 of 4: branched-chain-amino-acid transaminase (EC 2.6.1.42). Genes: FBFL15_1499 (G2Z7P9)
  L-leucine + 2-oxoglutarate = 4-methyl-2-oxopentanoate + L-glutamate [RHEA:18321]
  L-valine + 2-oxoglutarate = 3-methyl-2-oxobutanoate + L-glutamate [RHEA:24813]
  L-isoleucine + 2-oxoglutarate = (S)-3-methyl-2-oxopentanoate + L-glutamate [RHEA:24801]
Step 4 of 4: branched-chain-amino-acid transaminase (EC 2.6.1.42). Genes: FBFL15_2271 (G2Z2W2)
  L-isoleucine + 2-oxoglutarate = (S)-3-methyl-2-oxopentanoate + L-glutamate [RHEA:24801]
  L-leucine + 2-oxoglutarate = 4-methyl-2-oxopentanoate + L-glutamate [RHEA:18321]
  L-valine + 2-oxoglutarate = 3-methyl-2-oxobutanoate + L-glutamate [RHEA:24813]
